MapMan bin: Protein homeostasis > protein quality control > smallHsp holdase chaperone activities > class-C-I protein
Species: Manihot esculenta
Database: MapMan bin assignment (MapMan store resource 540)
Identifier: 19.1.8.1
Parent bin: Protein homeostasis > protein quality control > smallHsp holdase chaperone activities

Genes assigned to this bin (21):
LOC110603158, LOC110605018, LOC110607327, LOC110608658, LOC110608662, LOC110613257, LOC110613482, LOC110619449, LOC110622990, LOC110624489, LOC110625070, LOC110625072, LOC110631094, LOC110631209, LOC110631253, LOC110631313, LOC122723830, manes.08g082800, manes.14g148600, manes.14g148700, manes.14g149800
